Coenzyme metabolism > iron-sulfur cluster assembly machinery > plastidial SUF system > assembly phase > SUF-SE sulfur transfer complex > cysteine desulfurase activator component SUF-E2/3
Trifolium pratense, MapMan bin assignment (PLAZA 5.0)

Identifier: 7.11.1.1.2.3
Parent bin: Coenzyme metabolism > iron-sulfur cluster assembly machinery > plastidial SUF system > assembly phase > SUF-SE sulfur transfer complex

Genes assigned to this bin (2):
- TPR.G30544
- TPR.G37491
